Pathway: Lysosome - Pestalotiopsis fici
KEGG pathway pfy04142
Organism: Pestalotiopsis fici (Eukaryotes > Fungi > Ascomycetes > Sordariomycetes)
Projected from a reference pathway through KEGG orthologs, so not all of it need apply to this organism.
Class: Cellular Processes > Transport and catabolism

Lysosomes are membrane-delimited organelles in animal cells serving as the cell's main digestive compartment to which all sorts of macromolecules are delivered for degradation. They contain more than 40 hydrolases in an acidic environment (pH of about 5). After synthesis in the ER, lysosomal enzymes are decorated with mannose-6-phosphate residues, which are recognized by mannose-6-phosphate receptors in the trans-Golgi network. They are packaged into clathrin-coated vesicles and are transported to late endosomes. Substances for digestion are acquired by the lysosomes via a series of processes including endocytosis, phagocytosis, and autophagy.

Genes
* PFICI_01936: clathrin heavy chain [K04646]
* PFICI_09095: hypothetical protein [K11824]
* PFICI_05218: hypothetical protein [K11825]
* PFICI_10732: AP-2 complex subunit mu [K11826]
* PFICI_04245: AP-2 complex subunit sigma [K11827]
* PFICI_07899: hypothetical protein [K12396]
* PFICI_05452: hypothetical protein [K12397]
* PFICI_06639: hypothetical protein [K12398]
* PFICI_09209: hypothetical protein [K12399]
* PFICI_12012: hypothetical protein [K10089]
* PFICI_11107: hypothetical protein [K12391]
* PFICI_14740: hypothetical protein [K12392]
* PFICI_07693: AP-1 complex subunit mu-1 [K12393]
* PFICI_07223: hypothetical protein [K12394]
* PFICI_03966: hypothetical protein [K12404]
* PFICI_08478: Protein btn-1 [K12389]
* PFICI_09413: hypothetical protein [K18467]
* PFICI_00214: hypothetical protein [K18468]
* PFICI_00592: Vacuolar protein sorting-associated protein 26 [K18466]
* PFICI_07431: Ras-related protein Rab7 [K07897; EC 3.6.5.2]
* PFICI_09458: V-type proton ATPase catalytic subunit A [K02145; EC 7.1.2.2]
* PFICI_08845: V-type proton ATPase subunit B [K02147]
* PFICI_01919: hypothetical protein [K02148]
* PFICI_05232: V-type proton ATPase subunit D [K02149]
* PFICI_10540: V-type proton ATPase subunit E [K02150]
* PFICI_04649: V-type proton ATPase subunit F [K02151]
* PFICI_02177: V-type proton ATPase subunit G [K02152]
* PFICI_00595: hypothetical protein [K02144]
* PFICI_09323: V-type proton ATPase subunit a [K02154]
* PFICI_05063: V-type proton ATPase 1e-64 [K03661]
* PFICI_03006: V-type proton ATPase [K02155]
* PFICI_07134: V-type proton ATPase [K02155]
* PFICI_09167: V-type proton ATPase subunit d [K02146]
* PFICI_09022: hypothetical protein [K24155]
* PFICI_04493: hypothetical protein [K08515]
* PFICI_09299: hypothetical protein [K20179]
* PFICI_12959: hypothetical protein [K20180]
* PFICI_07523: hypothetical protein [K20181]
* PFICI_00887: hypothetical protein [K20182]
* PFICI_08431: hypothetical protein [K20183]
* PFICI_11526: hypothetical protein [K20184]
* PFICI_14384: Phosphatidylinositol 3-kinase tor2 [K07203; EC 2.7.11.1]
* PFICI_13883: hypothetical protein [K07204]
* PFICI_07290: Target of rapamycin complex subunit LST8 [K08266]
* PFICI_01101: hypothetical protein [K11137]
* PFICI_11767: hypothetical protein [K20403]
* PFICI_04190: hypothetical protein [K16185]
* PFICI_13000: GTP-binding protein gtr2 [K16186]
* PFICI_05216: hypothetical protein [K22913; EC 3.1.3.-]
* PFICI_06231: hypothetical protein [K00921; EC 2.7.1.150]
* PFICI_10270: hypothetical protein [K12385]
* PFICI_08466: hypothetical protein [K19525]
* PFICI_10591: hypothetical protein [K20456]
* PFICI_06336: hypothetical protein [K20463]
* PFICI_03741: hypothetical protein [K15014]
* PFICI_09439: hypothetical protein [K14209]
* PFICI_15121: hypothetical protein [K14209]
* PFICI_07660: hypothetical protein [K12386]
* PFICI_08037: Carboxypeptidase Y [K13289; EC 3.4.16.5]
* PFICI_13644: hypothetical protein [K01382; EC 3.4.23.34]
* PFICI_01660: hypothetical protein [K01279; EC 3.4.14.9]
* PFICI_01718: hypothetical protein [K01279; EC 3.4.14.9]
* PFICI_02958: hypothetical protein [K01279; EC 3.4.14.9]
* PFICI_03674: hypothetical protein [K01279; EC 3.4.14.9]
* PFICI_05173: hypothetical protein [K01279; EC 3.4.14.9]
* PFICI_07289: hypothetical protein [K01279; EC 3.4.14.9]
* PFICI_09966: hypothetical protein [K01279; EC 3.4.14.9]
* PFICI_12795: hypothetical protein [K01279; EC 3.4.14.9]
* PFICI_12915: hypothetical protein [K01279; EC 3.4.14.9]
* PFICI_12953: Tripeptidyl-peptidase 0.0 [K01279; EC 3.4.14.9]
* PFICI_13025: hypothetical protein [K01279; EC 3.4.14.9]
* PFICI_14077: hypothetical protein [K01279; EC 3.4.14.9]
* PFICI_13445: hypothetical protein [K01195; EC 3.2.1.31]
* PFICI_12395: hypothetical protein [K01206; EC 3.2.1.51]
* PFICI_14024: hypothetical protein [K01206; EC 3.2.1.51]
* PFICI_00041: hypothetical protein [K12373; EC 3.2.1.52]
* PFICI_14023: hypothetical protein [K12373; EC 3.2.1.52]
* PFICI_09120: hypothetical protein [K01192; EC 3.2.1.25]
* PFICI_13597: hypothetical protein [K01192; EC 3.2.1.25]
* PFICI_00717: hypothetical protein [K01137; EC 3.1.6.14]
* PFICI_00803: hypothetical protein [K01137; EC 3.1.6.14]
* PFICI_05380: hypothetical protein [K01137; EC 3.1.6.14]
* PFICI_06323: hypothetical protein [K01137; EC 3.1.6.14]
* PFICI_08657: hypothetical protein [K01137; EC 3.1.6.14]
* PFICI_15110: hypothetical protein [K01137; EC 3.1.6.14]
* PFICI_13909: hypothetical protein [K01052; EC 3.1.1.13]
* PFICI_13916: hypothetical protein [K01444; EC 3.5.1.26]
* PFICI_04380: hypothetical protein [K01074; EC 3.1.2.22]
